Organism: Salipiger mucosus DSM 16094. Proteins placed by automatic annotation (unreviewed entries).

Sub-pathway: UMP from uracil
Step 1 of 1: uracil phosphoribosyltransferase (EC 2.4.2.9). Genes: upp (Salmuc_05706, S9QJI8)
  UMP + diphosphate = 5-phospho-alpha-D-ribose 1-diphosphate + uracil [RHEA:13017]

Pathway: UMP biosynthesis via salvage pathway (pyrimidine metabolism) in Salipiger mucosus DSM 16094.
